# Ribosome - Deinococcus metallilatus
KEGG pathway dmb03010
Organism: Deinococcus metallilatus (Prokaryotes > Bacteria > Deinococcota > Deinococcus)
Projected from a reference pathway through KEGG orthologs, so not all of it need apply to this organism.
Class: Genetic Information Processing > Translation

[Genes]
  E5F05_20590: 23S ribosomal RNA [K01980]
  E5F05_09620: 30S ribosomal protein S1 [K02945]
  rpsB (E5F05_12930): 30S ribosomal protein S2 [K02967]
  rpsC (E5F05_17815): 30S ribosomal protein S3 [K02982]
  rpsD (E5F05_17715): 30S ribosomal protein S4 [K02986]
  E5F05_17760: 30S ribosomal protein S5 [K02988]
  E5F05_20110: 30S ribosomal protein S6 [K02990]
  rpsG (E5F05_17870): 30S ribosomal protein S7 [K02992]
  rpsH (E5F05_17775): 30S ribosomal protein S8 [K02994]
  rpsI (E5F05_17180): 30S ribosomal protein S9 [K02996]
  rpsJ (E5F05_17850): 30S ribosomal protein S10 [K02946]
  rpsK (E5F05_17720): 30S ribosomal protein S11 [K02948]
  E5F05_17875: 30S ribosomal protein S12 [K02950]
  rpsM (E5F05_17725): 30S ribosomal protein S13 [K02952]
  E5F05_17780: type Z 30S ribosomal protein S14 [K02954]
  rpsO (E5F05_19425): 30S ribosomal protein S15 [K02956]
  rpsP (E5F05_15450): 30S ribosomal protein S16 [K02959]
  rpsQ (E5F05_17800): 30S ribosomal protein S17 [K02961]
  rpsR (E5F05_20120): 30S ribosomal protein S18 [K02963]
  rpsS (E5F05_17825): 30S ribosomal protein S19 [K02965]
  E5F05_11375: 30S ribosomal protein S20 [K02968]
  E5F05_15785: 50S ribosomal protein L1 [K02863]
  rplB (E5F05_17830): 50S ribosomal protein L2 [K02886]
  E5F05_17845: 50S ribosomal protein L3 [K02906]
  rplD (E5F05_17840): 50S ribosomal protein L4 [K02926]
  rplE (E5F05_17785): 50S ribosomal protein L5 [K02931]
  E5F05_17770: 50S ribosomal protein L6 [K02933]
  E5F05_20125: 50S ribosomal protein L9 [K02939]
  E5F05_15790: 50S ribosomal protein L10 [K02864]
  rplK (E5F05_15780): 50S ribosomal protein L11 [K02867]
  E5F05_15795: 50S ribosomal protein L7/L12 [K02935]
  rplM (E5F05_17175): 50S ribosomal protein L13 [K02871]
  rplN (E5F05_17795): 50S ribosomal protein L14 [K02874]
  E5F05_17750: 50S ribosomal protein L15 [K02876]
  rplP (E5F05_17810): 50S ribosomal protein L16 [K02878]
  E5F05_17705: 50S ribosomal protein L17 [K02879]
  E5F05_17765: 50S ribosomal protein L18 [K02881]
  E5F05_17205: 50S ribosomal protein L19 [K02884]
  rplT (E5F05_10430): 50S ribosomal protein L20 [K02887]
  rplU (E5F05_06995): 50S ribosomal protein L21 [K02888]
  E5F05_17820: 50S ribosomal protein L22 [K02890]
  E5F05_17835: 50S ribosomal protein L23 [K02892]
  E5F05_17790: 50S ribosomal protein L24 [K02895]
  E5F05_09040: 50S ribosomal protein L25/general stress protein Ctc [K02897]
  E5F05_06990: 50S ribosomal protein L27 [K02899]
  rpmB (E5F05_20605): 50S ribosomal protein L28 [K02902]
  E5F05_17805: 50S ribosomal protein L29 [K02904]
  rpmD (E5F05_17755): 50S ribosomal protein L30 [K02907]
  E5F05_10445: 50S ribosomal protein L31 [K02909]
  rpmF (E5F05_05970): 50S ribosomal protein L32 [K02911]
  rpmG (E5F05_15765): 50S ribosomal protein L33 [K02913]
  E5F05_10130: 50S ribosomal protein L34 [K02914]
  rpmI (E5F05_10425): 50S ribosomal protein L35 [K02916]
  rpmJ (E5F05_17730): 50S ribosomal protein L36 [K02919]
